MapMan bin: Lipid metabolism > fatty acid biosynthesis > plastidial fatty acid synthase (ptFAS) system > hydroxyacyl-ACP dehydratase (ptHD)
Species: Quercus lobata
Database: MapMan bin assignment (PLAZA 5.0)
Identifier: 5.1.4.3
Parent bin: Lipid metabolism > fatty acid biosynthesis > plastidial fatty acid synthase (ptFAS) system

Genes assigned to this bin (2):
- QL06p050185
- LOC115969336 (3-hydroxyacyl-[acyl-carrier-protein] dehydratase FabZ-like)
